Pathway: Tryptophan metabolism - Castanea sativa (European chestnut)
KEGG pathway csaa00380
Organism: Castanea sativa (European chestnut) (Eukaryotes > Plants > Eudicots > Beech family)
The steps and any description are KEGG's general ones. This genome's genes are matched to them by orthology.
Only part of this genome's gene assignments is listed here.
Class: Metabolism > Amino acid metabolism

[Melatonin biosynthesis, plants, tryptophan => serotonin => melatonin (module M00936, complete in this genome)]
1. L-Tryptophan => Tryptamine. L-Tryptophan <=> Tryptamine + CO2 (R00685, EC 4.1.1.105, 4.1.1.28). Catalysed by aromatic-L-amino-acid/L-tryptophan decarboxylase: 142619729, 142637497, 142639090.
2. Tryptamine => Serotonin. Tryptamine + [Reduced NADPH---hemoprotein reductase] + Oxygen <=> Serotonin + [Oxidized NADPH---hemoprotein reductase] + H2O (R12659, EC 1.14.14.186). Catalysed by tryptamine 5-hydroxylase: 142628088.
3. Serotonin => N-Acetylserotonin. Acetyl-CoA + Serotonin <=> CoA + N-Acetylserotonin (R02911, EC 2.3.1.87). Catalysed by aralkylamine N-acetyltransferase: 142627562.
4. N-Acetylserotonin => Melatonin. S-Adenosyl-L-methionine + N-Acetylserotonin <=> S-Adenosyl-L-homocysteine + Melatonin (R03130, EC 2.1.1.4). Catalysed by caffeic acid 3-O-methyltransferase / acetylserotonin O-methyltransferase / flavone 3'-O-methyltransferase: 142618872, 142619769, 142634764.

[Further reactions]
5-Hydroxy-L-tryptophan => Serotonin. 5-Hydroxy-L-tryptophan <=> Serotonin + CO2 (R02701, EC 4.1.1.28). Catalysed by aromatic-L-amino-acid/L-tryptophan decarboxylase: 142619729, 142637497, 142639090.
Indole-3-acetaldehyde => Indole-3-acetate. Indole-3-acetaldehyde + NAD+ + H2O <=> Indole-3-acetate + NADH + H+ (R02678, EC 1.2.1.3). Catalysed by aldehyde dehydrogenase (NAD+): 142605500; aldehyde dehydrogenase family 7 member A1: 142643064.
3-Indoleacetonitrile => Indole-3-acetate. 3-Indoleacetonitrile + 2 H2O <=> Indole-3-acetate + Ammonia (R03093, EC 3.5.5.1). Catalysed by nitrilase: 142610309.
2-Oxoadipate => Glutaryl-CoA. 2-Oxoadipate + CoA + NAD+ <=> Glutaryl-CoA + CO2 + NADH + H+ (R01933, EC 1.2.1.-). Catalysed by dihydrolipoyl dehydrogenase: 142624347.
Crotonoyl-CoA => (S)-3-Hydroxybutanoyl-CoA. (S)-3-Hydroxybutanoyl-CoA <=> Crotonoyl-CoA + H2O (R03026, EC 4.2.1.17). Catalysed by enoyl-CoA hydratase: 142624712.
5-Hydroxykynurenine => 5-Hydroxykynurenamine. 5-Hydroxykynurenamine + CO2 <=> 5-Hydroxykynurenine (R04909, EC 4.1.1.28). Catalysed by aromatic-L-amino-acid/L-tryptophan decarboxylase: 142619729, 142637497, 142639090.
5-Hydroxyindoleacetaldehyde => 5-Hydroxyindoleacetate. 5-Hydroxyindoleacetaldehyde + NAD+ + H2O <=> 5-Hydroxyindoleacetate + H+ + NADH (R04903, EC 1.2.1.3). Catalysed by aldehyde dehydrogenase (NAD+): 142605500; aldehyde dehydrogenase family 7 member A1: 142643064.

[Modules complete in this genome]
Melatonin biosynthesis, plants, tryptophan => serotonin => melatonin (M00936)
